# miR-421 (seed UCAACAG)

Organism: Bos taurus
Source: TargetScanHuman 8.0
Method: default predictions from seed matches in 3' UTRs; a lower score predicts stronger repression; sites lie in this species' sequence aligned to the human 3' UTR, and genes are matched by the human symbol

Members: bta-miR-421 AUCAACAGACAUUAAUUGGGCGC

Cumulative weighted context++ score -0.4 or lower (24):
AFF4, ATOSA, BEND4, BRD10, CAPZA1, CASD1, CLDN11, CNOT4, EIF1AX, ERO1B, FAR1, GEMIN6, INO80C, KCNJ15, METTL23, NADK, NMB, PPP1CC, PRCC, RDX, RUBCNL, SGIP1, SYT14, TOMM70

Score from -0.4 to -0.2 (71):
- CTDSPL2 (CTD small phosphatase like 2)
- CCNT2 (cyclin T2)
- NDFIP1 (Nedd4 family interacting protein 1)
- NPFFR1 (neuropeptide FF receptor 1)
- MSI2 (musashi RNA binding protein 2)
- AGO1 (argonaute RISC component 1)
- GRM8 (glutamate metabotropic receptor 8)
- PIPOX (pipecolic acid and sarcosine oxidase)
- LRATD2 (LRAT domain containing 2)
- CEP55 (centrosomal protein 55)
- TEX261 (testis expressed 261)
- ARX (aristaless related homeobox)
- APAF1 (apoptotic peptidase activating factor 1)
- MEIS2 (Meis homeobox 2)
- JARID2 (jumonji and AT-rich interaction domain containing 2)
- HSDL1 (hydroxysteroid dehydrogenase like 1)
- ZNF706 (zinc finger protein 706)
- HAUS7 (HAUS augmin like complex subunit 7)
- PDE4B (phosphodiesterase 4B)
- WDFY1 (WD repeat and FYVE domain containing 1)
- RORA (RAR related orphan receptor A)
- SNX12 (sorting nexin 12)
- CDKN2B (cyclin dependent kinase inhibitor 2B)
- SNAP25 (synaptosome associated protein 25)
- TMEM239 (transmembrane protein 239)
- SCGB2A1
- SOX4 (SRY-box transcription factor 4)
- ZMAT3 (zinc finger matrin-type 3)
- ZCCHC14 (zinc finger CCHC-type containing 14)
- HNRNPA1 (heterogeneous nuclear ribonucleoprotein A1)
- RAD54B (RAD54 homolog B)
- PABIR1 (PP2A Aalpha (PPP2R1A) and B55A (PPP2R2A) interacting phosphatase regulator 1)
- SKIDA1 (SKI/DACH domain containing 1)
- GPRIN3 (GPRIN family member 3)
- ZNF638 (zinc finger protein 638)
- AKAP1 (A-kinase anchoring protein 1)
- LPGAT1 (lysophosphatidylglycerol acyltransferase 1)
- AURKA (aurora kinase A)
- FGF10 (fibroblast growth factor 10)
- GSPT1 (G1 to S phase transition 1)
- ISCA2 (iron-sulfur cluster assembly 2)
- CHM (CHM Rab escort protein)
- YBX1 (Y-box binding protein 1)
- PACRGL (parkin coregulated like)
- ARHGEF9 (Cdc42 guanine nucleotide exchange factor 9)
- SSR3 (signal sequence receptor subunit 3)
- BMF (Bcl2 modifying factor)
- RASA1 (RAS p21 protein activator 1)
- SERTAD4 (SERTA domain containing 4)
- LHX1 (LIM homeobox 1)
- NKX6-1 (NK6 homeobox 1)
- MSL2 (MSL complex subunit 2)
- GNGT1 (G protein subunit gamma transducin 1)
- CRIM1 (cysteine rich transmembrane BMP regulator 1)
- IGSF3 (immunoglobulin superfamily member 3)
- C3orf38
- ELMOD1 (ELMO domain containing 1)
- MTA1 (metastasis associated 1)
- MEI4 (meiotic double-stranded break formation protein 4)
- FRS3 (fibroblast growth factor receptor substrate 3)
- QKI (QKI, KH domain containing RNA binding)
- ANKRD13C (ankyrin repeat domain 13C)
- PPP2R2C (protein phosphatase 2 regulatory subunit Bgamma)
- NHP2 (NHP2 ribonucleoprotein)
- ZC3H12C (zinc finger CCCH-type containing 12C)
- OTUD4 (OTU deubiquitinase 4)
- NDUFC1 (NADH:ubiquinone oxidoreductase subunit C1)
- NCBP2 (nuclear cap binding protein subunit 2)
- DNAJC27 (DnaJ heat shock protein family (Hsp40) member C27)
- RTL3 (retrotransposon Gag like 3)
- FGF14 (fibroblast growth factor 14)

Score weaker than -0.2, or not scored (322):
AQP6, ARPP19, CHD2, DTX1, HSPA4L, EMSY, BTG1, CLIP2, RAB15, TSC22D2, CCDC117, ILF2, MXI1, FGF13, MEIS1, SPRY1, BRWD1, ONECUT2, UPF3B, ATP8A2, APPL1, NR3C2, NXN, VEZF1, YTHDF2,
SPCS2, BTG2, ARMC8, GAS7, RASSF4, CSNK1A1, DDA1, PDGFRA, CRYZ, P2RY2, MELK, GLIPR1, RAD51L3-RFFL, FZD8, NRG2, BLOC1S5, FBXL16, NPHP3, RNF8, ARGLU1, MEF2C, PLCL1, NSUN3, ENOSF1, SKIC3,
PLXNC1, LONRF3, SLC25A12, PROSER2, NIPBL, PCGF5, FCHSD2, G6PC3, ZBTB11, ZC3H7A, USP49, GPBP1, APPBP2, SLC8A2, KIAA1549L, PTAR1, DUSP16, USP47, WDR7, CTH, TLR4, SAMD12, SRSF1, NUP62, PRKAR2A,
INSC, RIC3, PANK3, RRP15, MMP16, TBC1D13, KNTC1, IQSEC1, LSM2, PRKAA2, STRN3, ABCA9, DUSP3, KANSL1, BTBD3, EGFR, RFC5, NCAM1, SLC4A4, DCPS, ZNF654, PKIA, STRN, SMARCD1, MLLT6,
HMG20A, SPRYD7, RP11-766F14.2, GDI1, BMPR2, AK4, LRRC4, UBE2O, EPSTI1, IRS1, IGF2BP1, GSE1, C16orf87, MATCAP1, KLF8, MAP3K12, SP3, ZFAND5, UHMK1, PSMA5, NAA50, CUL4B, ABCA13, IREB2, DRGX,
GHR, ADAM12, VMP1, QTMAN, ZNF462, TUBB, TULP4, PPP4R2, IVNS1ABP, NCKAP1, ARB2A, MTF1, MAP3K2, SIK3, ZBTB10, TRPC5, HNRNPUL2, ATP6V1C1, ANKS1B, PPA2, PTGS1, KPNA4, SND1, PDPK1, ENPP6,
CNOT6L, ANKRD17, ZNF470, CXCL3, SNAP91, GCNT2, PDCD4, PIGA, ATAD2B, URGCP, CMTM4, C17orf85, CYRIB, MAGED1, PPTC7, APBB2, KAT6A, DCUN1D1, UBE2B, ARHGAP26, SH2D4B, ERCC6L2, LARP4B, PLXNA1, NSUN4,
NAA60, ZNF652, FKBP5, POLR2M, C3H1orf52, KIF1C, CS, EIF2S2, LIN9, TENT2, SRSF7, SMURF1, BCLAF1, ELK3, RRAGC, HOXA13, ESCO1, FNIP2, FRA10AC1, FOXN2, BACH2, XRN1, CUL3, NCOA7, JAKMIP2,
WIPI2, KCNA5, SLC18A2, SP8, GNAQ, KDSR, ENAH, CAMK2D, ABI2, C11orf87, SRSF10, SPTY2D1, CNNM2, ACSL3, ARFGEF1, ROCK1, CEP15, MAPK1, UBN2, ABAT, HYCC2, SUPT16H, PAPOLG, PGM3, NOL7,
MEF2D, RBM23, AFF3, NR2C2, PDK3, SF3A1, ATXN3, VPS53, KDM2A, MCMBP, FRK, TRPM7, NCS1, ATXN1, SUB1, RPS14, DHDDS, ANKRD12, ASAP1, OPA1, WASF2, TSEN34, CPEB4, RASAL2, CHD7,
PAIP2B, OCIAD1, VAT1L, TMEM185B, TPRG1, SBNO1, KIAA0232, PRPF4, TUBB2A, ADO, TTBK2, RBM14, FUBP1, GJC1, SFMBT1, ESS2, VKORC1L1, NFIB, NUFIP2, HNRNPDL, DLX3, RPRD1B, DGKG, PAPPA, DDX17,
NHLRC2, STXBP4, RFFL, LDLRAD4, MYO1F, MITF, RORB, GID8, PTPRB, SAP30L, H1-0, RUNX1T1, HNRNPA0, CENPO, PGBD1, PRKD1, WAC, SREK1, CPNE4, FBXL4, ZC3H12A, PCM1, PFKFB2, SEPHS1, FLRT3,
AP5M1, POLR3H, CDK20, LEF1, DDI2, SOX6, SYT1, NUP37, GNAT1, CXorf23, DGKH, FSTL4, ELK4, PICALM, ZNF106, ENPP5, SCN2A, RERE, KRAS, PRUNE2, BCOR, TBC1D30
